A KEGG organism pathway
Organism: Dyella kyungheensis (Prokaryotes > Bacteria > other Gammaproteobacteria > Dyella)
Genes are placed on KEGG's reference pathway by orthology. The organism may not use every step.
Only part of this genome's gene assignments is listed here.

## Interactions and regulation (reference wiring, genes placed by orthology)
* lpxA activates KDO2-lipid A.

## Genes
* lpxA (ACN9MB_16345): UDP-N-acetylglucosamine acyltransferase [K00677; EC 2.3.1.129]

This pathway is Cationic antimicrobial peptide (CAMP) resistance - Dyella kyungheensis.
KEGG pathway dky01503
Class: Human Diseases > Drug resistance: antimicrobial
